# Mismatch repair - Methanobrevibacter arboriphilus
KEGG pathway maro03430
Organism: Methanobrevibacter arboriphilus (Prokaryotes > Archaea > Methanobacteriota > Methanobrevibacter)
Projected from a reference pathway through KEGG orthologs, so not all of it need apply to this organism.
Only part of this genome's gene assignments is listed here.
Class: Genetic Information Processing > Replication and repair

DNA mismatch repair (MMR) is a highly conserved biological pathway that plays a key role in maintaining genomic stability. MMR corrects DNA mismatches generated during DNA replication, thereby preventing mutations from becoming permanent in dividing cells. MMR also suppresses homologous recombination and was recently shown to play a role in DNA damage signaling. Defects in MMR are associated with genome-wide instability, predisposition to certain types of cancer including HNPCC, resistance to certain chemotherapeutic agents, and abnormalities in meiosis and sterility in mammalian systems. The Escherichia coli MMR pathway has been extensively studied and is well characterized. In E. coli, the mismatch-activated MutS-MutL-ATP complex licenses MutH to incise the nearest unmethylated GATC sequence. UvrD and an exonuclease generate a gap. This gap is filled by pol III and DNA ligase. The GATC sites are then methylated by Dam. Several human MMR proteins have been identified based on their homology to E. coli MMR proteins. These include human homologs of MutS and MutL. Although E. coli MutS and MutL proteins are homodimers, human MutS and MutL homologs are heterodimers. The role of hemimethylated dGATC sites as a signal for strand discrimination is not conserved from E. coli to human. Human MMR is presumed to be nick-directed in vivo, and is thought to discriminate daughter and template strands using a strand-specific nick.

Genes:
- MarbSA_02100: hypothetical protein [K03657; EC 5.6.2.4]
- MarbSA_09590: DNA ligase [K10747; EC 6.5.1.1, 6.5.1.6, 6.5.1.7]
